A KEGG organism pathway
Organism: Maize bushy stunt phytoplasma (Prokaryotes > Bacteria > Mycoplasmatota > Phytoplasma)
Derived from the reference map by orthology, which does not show that the pathway is active here.

Genes:
ung (MBSPM3_v1c4250): uracil-DNA glycosylase [K03648; EC 3.2.2.27]
mutM (MBSPM3_v1c0880): formamidopyrimidine-DNA glycosylase [K10563; EC 3.2.2.23, 4.2.99.18]
nfo (MBSPM3_v1c2400): endonuclease IV [K01151; EC 3.1.21.2]
lig (MBSPM3_v1c2600): NAD-dependent DNA ligase [K01972; EC 6.5.1.2]

The pathway described above: Base excision repair - Maize bushy stunt phytoplasma
KEGG pathway mbp03410
Class: Genetic Information Processing > Replication and repair
